Organism: Zea mays Oh7B
Source: MaizeGDB_E2P2_Oh7B E2P2 pathway table (computationally predicted pathway/genome database)

Reaction steps:
1. 2 (2E,6E)-farnesyl diphosphate + NAD(P)H + H+ <=> squalene + 2 diphosphate + NAD(P)+ (EC 2.5.1.21)
   enzyme: squalene synthase, encoded by Zm00038ab063180, Zm00038ab216250, Zm00038ab230090
2. squalene + dioxygen + a reduced [NADPH-hemoprotein reductase] => (3S)-2,3-epoxy-2,3-dihydrosqualene + H2O + an oxidized [NADPH-hemoprotein reductase] (EC 1.14.14.17)
   enzyme: squalene monooxygenase, encoded by Zm00038ab009850, Zm00038ab416100
3. (3S)-2,3-epoxy-2,3-dihydrosqualene => cycloartenol (EC 5.4.99.8)
   enzyme: cycloartenol synthase, encoded by Zm00038ab092360, Zm00038ab211740, Zm00038ab236470, Zm00038ab268470, Zm00038ab268500, Zm00038ab268520, Zm00038ab344210, Zm00038ab344220, Zm00038ab344230, Zm00038ab344240, Zm00038ab424190
4. S-adenosyl-L-methionine + cycloartenol => H+ + S-adenosyl-L-homocysteine + 24-methylenecycloartanol (EC 2.1.1.41)
   enzyme: sterol 24-C-methyltransferase, encoded by Zm00038ab026110, Zm00038ab029940, Zm00038ab093430, Zm00038ab151800, Zm00038ab216090, Zm00038ab216100, Zm00038ab309770, Zm00038ab314970, Zm00038ab342780, Zm00038ab388260
5. 24-methylenecycloartanol + NADH + dioxygen + H+ => 4α-hydroxymethyl,4β,14α-dimethyl-9β,19-cyclo-5α-ergost-24(24^1)-en-3β-ol + NAD+ + H2O (EC 1.14.13)
   no enzyme is linked to this step in the database
6. 4α-hydroxymethyl,4β,14α-dimethyl-9β,19-cyclo-5α-ergost-24(24^1)-en-3β-ol + NADH + dioxygen + H+ => 4α-formyl,4β,14α-dimethyl-9β,19-cyclo-5α-ergost-24(24^1)-en-3β-ol + NAD+ + 2 H2O (EC 1.14.13)
   no enzyme is linked to this step in the database
7. 4α-formyl,4β,14α-dimethyl-9β,19-cyclo-5α-ergost-24(24^1)-en-3β-ol + NADH + dioxygen => 4α-carboxy-4β,14α-dimethyl-9β,19-cyclo-5α-ergost-24(24^1)-en-3β-ol + NAD+ + H2O (EC 1.14.13)
   no enzyme is linked to this step in the database
8. 4α-carboxy-4β,14α-dimethyl-9β,19-cyclo-5α-ergost-24(24^1)-en-3β-ol + NAD+ => cycloeucalenone + NADH + CO2 (EC 1.1.1.eh)
   no enzyme is linked to this step in the database
9. cycloeucalenone + NADPH + H+ => cycloeucalenol + NADP+ (EC 1.1.1.270)
   no enzyme is linked to this step in the database
10. cycloeucalenol => obtusifoliol (EC 5.5.1.9)
   enzyme: cycloeucalenol cycloisomerase, encoded by Zm00038ab271560
11. obtusifoliol + 3 dioxygen + 3 reduced [NADPH-hemoprotein reductase] => 4α-methyl-5α-ergosta-8,14,24(28)-trien-3β-ol + formate + 4 H2O + 3 oxidized [NADPH-hemoprotein reductase] + H+ (EC 1.14.14.154)
   no enzyme is linked to this step in the database
12. 4α-methyl-5α-ergosta-8,14,24(28)-trien-3β-ol + NADPH + H+ => 4α-methyl-5α-ergosta-8,24-dien-3β-ol + NADP+ (EC 1.3.1.70)
   enzyme: Delta(14)-sterol reductase, encoded by Zm00038ab111860, Zm00038ab220350
13. 4α-methyl-5α-ergosta-8,24-dien-3β-ol => 24-methylenelophenol (EC 5.3.3.5)
   no enzyme is linked to this step in the database
14. S-adenosyl-L-methionine + 24-methylenelophenol => H+ + 24-ethylidenelophenol + S-adenosyl-L-homocysteine (EC 2.1.1.143)
   enzyme: 24-methylenesterol C-methyltransferase, encoded by Zm00038ab003020, Zm00038ab043630, Zm00038ab126130, Zm00038ab419390
15. 24-ethylidenelophenol + NADH + dioxygen + H+ => 4α-hydroxymethyl-stigmasta-7,24(24^1)-dien-3β-ol + NAD+ + H2O (EC 1.14.13)
   no enzyme is linked to this step in the database
16. 4α-hydroxymethyl-stigmasta-7,24(24^1)-dien-3β-ol + NADH + dioxygen + H+ => 4α-formyl-stigmasta-7,24(24^1)-dien-3β-ol + NAD+ + 2 H2O (EC 1.14.13)
   no enzyme is linked to this step in the database
17. 4α-formyl-stigmasta-7,24(24^1)-dien-3β-ol + NADH + dioxygen => 4α-carboxy-stigmasta-7,24(24^1)-dien-3β-ol + NAD+ + H2O (EC 1.14.13)
   no enzyme is linked to this step in the database
18. 4α-carboxy-stigmasta-7,24(24^1)-dien-3β-ol + NAD+ => avenastenone + NADH + CO2 (EC 1.1.1.eh)
   no enzyme is linked to this step in the database
19. avenastenone + NADPH + H+ => avenasterol + NADP+ (EC 1.1.1.270)
   no enzyme is linked to this step in the database
20. avenasterol + 2 ferrocytochrome b5 + dioxygen + 2 H+ => 5-dehydroavenasterol + 2 ferricytochrome b5 + 2 H2O (EC 1.14.19.20)
   enzyme: Delta(7)-sterol 5(6)-desaturase, encoded by Zm00038ab127850, Zm00038ab343300
21. 5-dehydroavenasterol + NADPH + H+ => isofucosterol + NADP+ (EC 1.3.1.21)
   no enzyme is linked to this step in the database
22. isofucosterol => Δ24-25-sitosterol
   no enzyme is linked to this step in the database
23. Δ24-25-sitosterol + H+ + NADPH => sitosterol + NADP+
   no enzyme is linked to this step in the database
24. sitosterol + a reduced [NADPH-hemoprotein reductase] + dioxygen => stigmasterol + an oxidized [NADPH-hemoprotein reductase] + 2 H2O (EC 1.14.19.41)
   enzyme: sterol 22-desaturase, encoded by Zm00038ab122460
25. 24-methylenelophenol + dioxygen + NADH + H+ => 4α-hydroxymethyl-ergosta-7,24(24^1)-dien-3β-ol + NAD+ + H2O (EC 1.14.13)
   no enzyme is linked to this step in the database
   follows step 13
26. 4α-hydroxymethyl-ergosta-7,24(24^1)-dien-3β-ol + dioxygen + NADH + H+ => 4α-formyl-ergosta-7,24(24^1)-dien-3β-ol + NAD+ + 2 H2O (EC 1.14.13)
   no enzyme is linked to this step in the database
27. 4α-formyl-ergosta-7,24(24^1)-dien-3β-ol + dioxygen + NADH => 4α-carboxy-ergosta-7,24(24^1)-dien-3β-ol + NAD+ + H2O (EC 1.14.13)
   no enzyme is linked to this step in the database
28. 4α-carboxy-ergosta-7,24(24^1)-dien-3β-ol + NAD+ => episterone + NADH + CO2 (EC 1.1.1.eh)
   no enzyme is linked to this step in the database
29. episterone + NADPH + H+ => episterol + NADP+ (EC 1.1.1)
   no enzyme is linked to this step in the database
30. episterol + dioxygen + 2 ferrocytochrome b5 + 2 H+ => ergosta-5,7,24(28)-trien-3β-ol + 2 H2O + 2 ferricytochrome b5 (EC 1.14.19.20)
   no enzyme is linked to this step in the database
31. ergosta-5,7,24(28)-trien-3β-ol + NADPH + H+ => 24-methylenecholesterol + NADP+ (EC 1.3.1.21)
   enzyme: 7-dehydrocholesterol reductase, encoded by Zm00038ab245720
32. 24-methylenecholesterol => 24-methyldesmosterol
   no enzyme is linked to this step in the database
33. 24-methyldesmosterol + a reduced two electron carrier => 24-epi-campesterol + an oxidized electron carrier (EC 1.3)
   no enzyme is linked to this step in the database
34. 24-epi-campesterol + NADPH + H+ + dioxygen => brassicasterol + NADP+ + 2 H2O (EC 1.14.19.41)
   no enzyme is linked to this step in the database
35. H+ + 24-methyldesmosterol + NADPH => campesterol + NADP+ (EC 1.3)
   no enzyme is linked to this step in the database
   follows step 32
36. campesterol + NADP+ => H+ + crinosterol + NADPH (EC 1.3.1)
   no enzyme is linked to this step in the database

Genes (37): Zm00038ab063180, Zm00038ab216250, Zm00038ab230090, Zm00038ab009850, Zm00038ab416100, Zm00038ab092360, Zm00038ab211740, Zm00038ab236470, Zm00038ab268470, Zm00038ab268500, Zm00038ab268520, Zm00038ab344210, Zm00038ab344220, Zm00038ab344230, Zm00038ab344240, Zm00038ab424190, Zm00038ab026110, Zm00038ab029940, Zm00038ab093430, Zm00038ab151800, Zm00038ab216090, Zm00038ab216100, Zm00038ab309770, Zm00038ab314970, Zm00038ab342780, Zm00038ab388260, Zm00038ab271560, Zm00038ab111860, Zm00038ab220350, Zm00038ab003020, Zm00038ab043630, Zm00038ab126130, Zm00038ab419390, Zm00038ab127850, Zm00038ab343300, Zm00038ab122460, Zm00038ab245720

Pathway name: phytosterol biosynthesis (plants)

Identifier: PWY-2541
Pathway class: Triterpenoid Biosynthesis; Sterol Biosynthesis
Sub-pathways: epoxysqualene biosynthesis
Linked pathways: (2E,6E)-farnesyl diphosphate -> trans, trans-farnesyl diphosphate biosynthesis; campesterol -> brassinosteroid biosynthesis II -> brassinosteroid biosynthesis I
Evidence in the reference record: experimental
References: PMID 15377227, 9927639, 15078327, 10356290, 12215500, 11319028, 12100483

Summary (from the reference record of this pathway):
General Background Sterols are isoprenoid-derived molecules that have essential functions in eukaryotes in general, and in higher plants in particular. In vertebrates cholesterol is by far the major sterol, whereas a mixture of various sterols is present in higher plants: sitosterol (usually predominant), stigmasterol, campesterol, isofucosterol, brassicasterol and cholesterol. Sterols are present in three forms: free sterols (the major form with a free 3β-hydroxyl), steryl esters and steryl glucosides. Free sterols are integral components of the membrane lipid bilayer and thus interact with some molecular species of phosphoglycero(sphingo) lipids. The extent of this interaction plays a functional role in the regulation of membrane fluidity and permeability. Sterols have also been shown to play important roles in embryonic development of vertebrates and the formation of membrane microdomains (rafts), which may constitute signaling centers for multiple pathways [PMID 11278759]. Finally, sterols are precursors of compounds with a high physiological activity such as brassinosteroids, an important class of plant hormones involved in growth and development [PMID 8602526], ecdysteroids in invertebrates [PMID 7791536] and plants, and antheridiol and oogoniols, sexual pheromones of aquatic fungi belonging to the saprolegniale class [PMID 1913877]. In plants: The sterol biosynthesis pathway is essentially linear until reaching 24-methylene lophenol, with a bifurcation downstream of this compound that results in two main pathways leading to 24-methyl- and 24-ethyl-sterols. The simplicity of this pathway is essentially due to i) the relatively high substrate specificity of most enzymes from the postsqualene segment of the biosynthetic chain and ii) to the channeling of substrates/products through microdomains of the endoplasmic reticulum [PMID 15377227]. A number of minor sterols have been detected suggesting that in addition to the main sterol biosynthesis pathway depicted here a number of side pathways exist. Those compounds remain largely undetected until sterol biosynthesis inhibitors are used or genes encoding various enzymes of the biosynthesis pathways are mutated. Our knowledge of the sterol biosynthesis pathway in plants results largely from the study of Arabidopsis thaliana mutants and through detecting the accumulated intermediates and/or functional complementation of the mutant phenotypes with wild type genes. Key Notes on the Enzymes: i) Of the many enzymes involved in the sterol biosynthesis pathway, very few have been purified to homogeneity. Nonetheless many genes encoding those proteins have been cloned in Arabidopsis and have been expressed in heterologous systems where the substrate specificity of the corresponding enzymes has been assessed (see individual comments on particular enzymes). ii) One of the major rate-limiting steps of this pathway is the C-24 methylation of cycloartenol catalyzed by sterol methyltransferases 1 (SMT1). iii) The obtusifoliol 14α-demethylase OBT14DM (CYP51) from Zea mays (corn) has been described as a major potential herbicide target.
